A KEGG organism pathway
Organism: Sediminibacterium longum (Prokaryotes > Bacteria > Bacteroidota > Sediminibacterium)
Derived from the reference map by orthology, which does not show that the pathway is active here.
Only part of this genome's gene assignments is listed here.

Reactions:
- Ubiquinone + NADH + H+ => Ubiquinol + NAD+. Ubiquinone + NADH + H+ + 4 H+ <=> Ubiquinol + NAD+ + 4 H+ (R11945, EC 7.1.1.2). Catalysed by NADH-quinone oxidoreductase subunit A: ndhC (KACHI17_13280); NADH-quinone oxidoreductase subunit F: nuoF (KACHI17_13220); NADH-quinone oxidoreductase subunit H: nuoH (KACHI17_13200); NADH-quinone oxidoreductase subunit L: nuoL (KACHI17_13160).

Other genes on the map:
- ppk1 (KACHI17_09360): polyphosphate kinase [K00937; EC 2.7.4.1]
- atpA (KACHI17_24310): F-type H+/Na+-transporting ATPase subunit alpha [K02111; EC 7.1.2.2, 7.2.2.1]
- atpD (KACHI17_12120): F-type H+/Na+-transporting ATPase subunit beta [K02112; EC 7.1.2.2, 7.2.2.1]
- atpC (KACHI17_12110): F-type H+-transporting ATPase subunit epsilon [K02114]

The pathway described above: Oxidative phosphorylation - Sediminibacterium longum
KEGG pathway slog00190
Class: Metabolism > Energy metabolism

Modules complete in this genome:
- NADH:quinone oxidoreductase, prokaryotes (M00144)
- F-type ATPase, prokaryotes and chloroplasts (M00157)
